One subsystem of SRR22360834_bin.10 (ParkinsonLab/Chicken_microbiome), a genome-scale metabolic model of Candidatus Heritagella intestinalis: 17 reactions and 3 genes.

1. Ethanol:NAD+ oxidoreductase, EC 1.1.1.1
   NAD + Ethanol <-> H+ + NADH + Acetaldehyde  (cytosol)
   Genes: k141_36751_2052_907

2. Glycerol:NAD+ oxidoreductase, EC 1.1.1.1
   NAD + Glycerol <-> H+ + NADH + D-Glyceraldehyde  (cytosol)
   Genes: k141_36751_2052_907 or k141_68007_2405_3241

3. Retinol:NAD+ oxidoreductase, EC 1.1.1.1
   NAD + Retinol <-> H+ + NADH + Retinal  (cytosol)
   Genes: k141_36751_2052_907

4. Propane-1,3-diol:NAD+ 1-oxidoreductase, EC 1.1.1.202
   H+ + NADH + Propanal <-> NAD + Optal  (cytosol)
   Genes: k141_36751_2037_904

5. Phenylethylalcohol:NAD+ oxidoreductase, EC 1.1.1.1
   NAD + 2-phenylethanol <-> H+ + NADH + alpha-Tolualdehyde  (cytosol)
   Genes: k141_36751_2052_907

6. 4-Hydroxyphenylethanol:NAD+ oxidoreductase, EC 1.1.1.1
   NAD + Tyrosol <-> H+ + NADH + 4-Hydroxyphenylacetaldehyde  (cytosol)
   Genes: k141_36751_2052_907

7. rxn03282, EC 1.1.1.1
   NAD + 5beta-Cholestane-3alpha,7alpha,26-triol <-> H+ + NADH + 3alpha,7alpha-Dihydroxy-5beta-cholestan-26-al  (cytosol)
   Genes: k141_36751_2052_907

8. 3,4-Dihydroxyphenylethyleneglycol:NAD+ oxidoreductase, EC 1.1.1.1
   NAD + 3,4-Dihydroxyphenylethyleneglycol <-> H+ + NADH + 3,4-Dihydroxymandelaldehyde  (cytosol)
   Genes: k141_36751_2052_907

9. 3-Methylbutanol:NAD(P) oxidoreductase, EC 1.1.1.1
   NAD + Isoamyl alcohol <-> H+ + NADH + 3-Methylbutanal  (cytosol)
   Genes: k141_36751_2052_907

10. 1-hydroxymethylnaphthalene:NAD+ oxidoreductase, EC 1.1.1.1
   NAD + 1-Naphthalenemethanol <-> H+ + NADH + 1-Naphthaldehyde  (cytosol)
   Genes: k141_36751_2052_907

11. (2-naphthyl)methanol:NAD+ oxidoreductase, EC 1.1.1.1
   NAD + (2-Naphthyl)methanol <-> H+ + NADH + 2-Naphthaldehyde  (cytosol)
   Genes: k141_36751_2052_907

12. Trichloroethanol:NAD+ oxidoreductase, EC 1.1.1.1
   H+ + NADH + Chloral hydrate -> H2O + NAD + Trichloroethanol  (cytosol)
   Genes: k141_36751_2052_907

13. alcophosphamide:NAD+ oxidoreductase, EC 1.1.1.1
   H+ + NADH + Aldophosphamide <-> NAD + Alcophosphamide  (cytosol)
   Genes: k141_36751_2052_907

14. 2-phenyl-1,3-propanediol monocarbamate:NAD+ oxidoreductase, EC 1.1.1.1
   NAD + 2-Phenyl-1,3-propanediol monocarbamate <-> H+ + NADH + 3-Carbamoyl-2-phenylpropionaldehyde  (cytosol)
   Genes: k141_36751_2052_907

15. 4-hydroxy-5-phenyltetrahydro-1,3-oxazin-2-one:NAD+ oxidoreductase, EC 1.1.1.1
   NAD + 4-Hydroxy-5-phenyltetrahydro-1,3-oxazin-2-one <-> H+ + NADH + 5-Phenyl-1,3-oxazinane-2,4-dione  (cytosol)
   Genes: k141_36751_2052_907

16. trans-3-Chloro-2-propene-1-ol:NAD+ oxidoreductase, EC 1.1.1.1
   NAD + trans-3-Chloro-2-propene-1-ol <-> H+ + NADH + 3-Chloroallyl aldehyde  (cytosol)
   Genes: k141_36751_2052_907

17. cis-3-Chloro-2-propene-1-ol:NAD+ oxidoreductase, EC 1.1.1.1
   NAD + cis-3-Chloro-2-propene-1-ol <-> H+ + NADH + cis-3-Chloroallyl aldehyde  (cytosol)
   Genes: k141_36751_2052_907

Subsystem: pyruvate fermentation to ethanol I